MapMan bin: Protein translocation > chloroplast > inner envelope TIC translocation system > AAA-ATPase motor complex
Species: Chenopodium quinoa
Database: MapMan bin assignment (PLAZA 5.0)
Identifier: 23.1.3.4
Parent bin: Protein translocation > chloroplast > inner envelope TIC translocation system
Child terms with annotated genes: Protein translocation > chloroplast > inner envelope TIC translocation system > AAA-ATPase motor complex > FtsH12-FtsHi subcomplex (8); Protein translocation > chloroplast > inner envelope TIC translocation system > AAA-ATPase motor complex > regulatory component YCF2 (3); Protein translocation > chloroplast > inner envelope TIC translocation system > AAA-ATPase motor complex > malate dehydrogenase component (4)

Protein translocation > chloroplast > inner envelope TIC translocation system > AAA-ATPase motor complex > FtsH12-FtsHi subcomplex (8):
AUR62003594, AUR62017907, AUR62022180, AUR62040740, LOC110707554, LOC110715282, LOC110724875, LOC110729848

Protein translocation > chloroplast > inner envelope TIC translocation system > AAA-ATPase motor complex > regulatory component YCF2 (3):
- AUR62030850
- AUR62032991
- AUR62041554

Protein translocation > chloroplast > inner envelope TIC translocation system > AAA-ATPase motor complex > malate dehydrogenase component (4):
LOC110726448, LOC110728589, LOC110689818, LOC110700602
